LAMP2: predicted functional interactions
Reactome functional interaction network. Organism: Homo sapiens.

LAMP2 has a predicted functional interaction (classifier score) with ATP6V1A (0.88), LAMP1 (0.98), UCHL1 (0.91), VAMP7 (0.91).